Hedgehog signaling pathway - Harpia harpyja (harpy eagle)
KEGG pathway hhar04340
Organism: Harpia harpyja (harpy eagle) (Eukaryotes > Animals > Birds > Accipitriformes)
Genes are placed on KEGG's reference pathway by orthology. The organism may not use every step.
Only part of this genome's gene assignments is listed here.
Class: Environmental Information Processing > Signal transduction

[Interactions and regulation (reference wiring, genes placed by orthology)]
PTCH1/PTCH2/128136072 [PTCH1] inhibits SMO.
GPR161 activates 3',5'-Cyclic AMP.
3',5'-Cyclic AMP activates PRKACB.
PRKACB binds CSNK1A1 group (CSNK1A1, CSNK1G3, CSNK1G2, CSNK1G1, CSNK1D, CSNK1E) and GSK3B.
PRKACB activates GLI1/GLI2/GLI3 by phosphorylation.
GLI1/GLI2/GLI3 binds SUFU and KIF7.
IHH/DHH/SHH binds DISP1.
HHATL inhibits HHAT.
IQCE binds the complex of EFCAB7 + EVC.
The complex of ARRB2/ARRB1 + KIF3A activates GLI1/GLI2/GLI3.
KIF3A binds ARRB2/ARRB1.
ARRB2/ARRB1 binds GPR161.
HHIP inhibits IHH/DHH/SHH.
IHH/DHH/SHH activates PTCH1/PTCH2/128136072 [PTCH1] and GAS1 group (GAS1, LRP2, BOC, CDON).
PTCH1/PTCH2/128136072 [PTCH1] binds GAS1 group.
MEGF8 inhibits SMO.
MGRN1 inhibits SMO.
MOSMO inhibits SMO.
EVC binds SMO.
SMO inhibits PRKACB.
SMO binds ARRB2/ARRB1.
GRK3/GRK2 binds CSNK1A1 group.
GRK3/GRK2 activates SMO.
CSNK1A1 group activates SMO by phosphorylation.
GLI1/GLI2/GLI3 represses expression of GLI1/GLI2/GLI3, PTCH1/PTCH2/128136072 [PTCH1], HHIP, CCND1/CCND2 and BCL2.
CUL1 binds BTRC/FBXW11.
The complex of CUL1 + BTRC/FBXW11 ubiquitinates GLI1/GLI2/GLI3.
SMURF1/SMURF2 ubiquitinates PTCH1/PTCH2/128136072 [PTCH1].
The complex of CUL3 + SPOP/SPOPL ubiquitinates SUFU.
CUL3 binds SPOP/SPOPL.
The complex of SPOP/SPOPL + CUL3 ubiquitinates GLI1/GLI2/GLI3.
GLI1/GLI2/GLI3 induces expression of GLI1/GLI2/GLI3, PTCH1/PTCH2/128136072 [PTCH1], HHIP, CCND1/CCND2 and BCL2.

[Genes]
GRK3 (128145694): beta-adrenergic-receptor kinase [K00910; EC 2.7.11.15]
GRK2 (128152805): beta-adrenergic-receptor kinase [K00910; EC 2.7.11.15]
BCL2 (128138909): apoptosis regulator Bcl-2 [K02161]
GSK3B (128145126): glycogen synthase kinase 3 beta [K03083; EC 2.7.11.26]
CUL1 (128145344): cullin 1 [K03347]
BTRC (128146731): F-box and WD-40 domain protein 1/11 [K03362]
FBXW11 (128154908): F-box and WD-40 domain protein 1/11 [K03362]
CUL3 (128148774): (RefSeq) cullin-3 [K03869]
PRKACB (128147765): protein kinase A [K04345; EC 2.7.11.11]
ARRB2 (128135978): beta-arrestin [K04439]
ARRB1 (128153368): beta-arrestin [K04439]
CCND1 (128153073): G1/S-specific cyclin-D1 [K04503]
SMURF1 (128134651): E3 ubiquitin ligase SMURF1/2 [K04678; EC 2.3.2.26]
SMURF2 (128151468): E3 ubiquitin ligase SMURF1/2 [K04678; EC 2.3.2.26]
128136072: patched 1 [K06225]
PTCH1 (128136857): patched 1 [K06225]
SMO (128142654): smoothened [K06226]
SUFU (128147551): suppressor of fused [K06229]
GLI3 (128145534): zinc finger protein GLI3 [K06230]
HHIP (128155029): hedgehog interacting protein [K06231]
GAS1 (128137445): growth arrest-specific 1 [K06232]
LRP2 (128144526): low density lipoprotein-related protein 2 [K06233]
GPR161 (128145326): G protein-coupled receptor 161 [K08439]
CSNK1A1 (128154907): casein kinase 1, alpha [K08957; EC 2.7.11.1]
CSNK1G3 (128137074): casein kinase 1, gamma [K08958; EC 2.7.11.1]
CSNK1G2 (128147892): casein kinase 1, gamma [K08958; EC 2.7.11.1]
CSNK1G1 (128150777): casein kinase 1, gamma [K08958; EC 2.7.11.1]
CSNK1D (128151029): casein kinase 1, delta [K08959; EC 2.7.11.1]
CSNK1E (128143230): casein kinase 1, epsilon [K08960; EC 2.7.11.1]
CCND2 (128143322): G1/S-specific cyclin-D2 [K10151]
KIF3A (128155048): kinesin family member 3A [K10394]
SPOP (128140855): speckle-type POZ protein [K10523]
SPOPL (128144628): speckle-type POZ protein [K10523]
MGRN1 (128134741): E3 ubiquitin-protein ligase MGRN1 [K10604; EC 2.3.2.27]
PTCH2 (128148270): patched 2 [K11101]
SHH (128150542): (RefSeq) sonic hedgehog protein [K11988]
IHH (128144580): (RefSeq) indian hedgehog protein [K11989]
DHH (128152048): (RefSeq) desert hedgehog protein [K11990]
GLI1 (128152029): zinc finger protein GLI1 [K16797]
GLI2 (128144368): zinc finger protein GLI2 [K16798]
KIF7 (128150880): kinesin family member 7 [K18806]
EVC (128138865): ellis van creveld syndrome protein 1 [K19605]
BOC (128144997): brother of CDO [K20020]
CDON (128141509): cell adhesion molecule-related/down-regulated by oncogenes [K20033]
MOSMO (128134990): modulator of smoothened protein [K23663]
MEGF8 (128138193): multipile epidermal growth factor-like domains protein 8 [K23664]
EFCAB7 (128147662): EF-hand calcium-binding domain-containing protein 7 [K23852]
IQCE (128134673): IQ domain-contaning protein E [K24677]
HHAT (128150446): protein-cysteine N-palmitoyltransferase HHAT [K24678; EC 2.3.1.-]
HHATL (128151129): protein-cysteine N-palmitoyltransferase HHAT-like protein [K24679]
DISP1 (128149913): protein dispatched 1 [K24680]
